Organism: Ceratophyllum demersum
Source: MapMan bin assignment (PLAZA 5.0)

Genes assigned to this bin (2):
- CDE04G2581
- CDE07G1690

MapMan bin: RNA biosynthesis > RNA polymerase II-dependent transcription > transcription initiation > TFIIh basal transcription factor complex > core module > component TFB1
Identifier: 15.3.3.5.1.4
Parent bin: RNA biosynthesis > RNA polymerase II-dependent transcription > transcription initiation > TFIIh basal transcription factor complex > core module
